Organism: Jiangella asiatica. Proteins placed by automatic annotation (unreviewed entries).

Member: glucuronate isomerase (EC 5.3.1.12). Genes: uxaC (E1269_31265, A0A4R5C6T5)
  D-glucuronate = D-fructuronate [RHEA:13049]
Member: mannonate dehydratase (EC 4.2.1.8). Genes: E1269_30715 (A0A4R5CCV4), E1269_13145 (A0A4R5DGR7), E1269_01485 (A0A4V2Z4B6)
  D-mannonate = 2-dehydro-3-deoxy-D-gluconate + H2O [RHEA:20097]

Pathway: pentose and glucuronate interconversion (carbohydrate metabolism) in Jiangella asiatica.
